Clusters of the STRING functional association network
Organism: Enterococcus durans
Each line gives the genes, then the name.

LIU_00580, yfkJ, dhaS, ruvB, ruvA, LIU_00625, mutS, LIU_00640, LIU_00645, LIU_00650, LIU_02520, LIU_02870, LIU_11860, LIU_11865, LIU_11870, LIU_11875, LIU_11880 -> Mixed, incl. Holliday junction helicase complex, and DNA mismatch repair protein MutS, core
LIU_00580, yfkJ, dhaS, ruvB, ruvA, LIU_00625, mutS, LIU_00640, LIU_00645, LIU_00650, LIU_02520, LIU_02870 -> Mixed, incl. Holliday junction helicase complex, and DNA mismatch repair protein MutS, core
LIU_00625, mutS, LIU_00640, LIU_00645, LIU_02520, LIU_02870 -> Mixed, incl. DNA mismatch repair protein MutS, core, and Thioesterase domain
LIU_00580, yfkJ, dhaS, ruvB, ruvA -> Holliday junction helicase complex, and Phosphoprotein phosphatase activity
LIU_11860, LIU_11865, LIU_11870, LIU_11875, LIU_11880 -> Mixed, incl. Folate biosynthesis, and Cold shock protein domain
def, LIU_02165, prsA, LIU_03545, hit, LIU_03555, LIU_03560, LIU_03565, LIU_03615, spxA2, LIU_03740, mecA, LIU_03750, pepF, LIU_05960, LIU_06445, LIU_06450, LIU_06455, yqfA_1, LIU_06510, LIU_06515, LIU_06520, msrA-3, yozE, LIU_07080, LIU_07085, tufA3, recU, LIU_07630, divIVA2, LIU_07980, LIU_08545, LIU_10435, dinG, LIU_10445, LIU_10485, yneF, LIU_11240, LIU_11350, zapA, ezrA, LIU_12345, LIU_12610, mgtE, rluD2, LIU_12880, LIU_12885, spxA_1, LIU_13090 -> Mostly uncharacterized, incl. Thioredoxin-like superfamily, and Sporulation
def, LIU_02165, prsA, LIU_03545, hit, LIU_03555, LIU_03560, LIU_03565, LIU_03615, spxA2, LIU_03740, mecA, LIU_03750, pepF, LIU_05960, LIU_06445, LIU_06450, LIU_06455, yqfA_1, LIU_06510, LIU_06515, LIU_06520, msrA-3, yozE, recU, LIU_07630, divIVA2, LIU_10435, dinG, LIU_10445, yneF, LIU_11240, LIU_11350, zapA, ezrA, LIU_12345, mgtE, rluD2, LIU_12880, LIU_12885, spxA_1, LIU_13090 -> Mostly uncharacterized, incl. Thioredoxin-like superfamily, and Sporulation
def, LIU_02165, prsA, LIU_03545, hit, LIU_03555, LIU_03560, LIU_03565, LIU_03615, spxA2, LIU_03740, mecA, LIU_03750, pepF, LIU_05960, recU, LIU_07630, divIVA2, yneF, LIU_11240, LIU_11350, zapA, ezrA, LIU_12345, mgtE, rluD2, LIU_12880, LIU_12885, spxA_1, LIU_13090 -> Mixed, incl. Thioredoxin-like superfamily, and Establishment of competence for transformation
def, LIU_03615, spxA2, LIU_03740, mecA, LIU_03750, pepF, LIU_05960, recU, LIU_07630, divIVA2, yneF, LIU_11240, ezrA, mgtE, rluD2, LIU_12880, LIU_12885, spxA_1, LIU_13090 -> Mixed, incl. Arsenate reductase-like, and Establishment of competence for transformation
def, LIU_03615, LIU_05960, recU, LIU_07630, divIVA2, yneF, LIU_11240, ezrA, spxA_1, LIU_13090 -> Mixed, incl. ArsC family, and Cytoskeleton
LIU_03615, LIU_05960, recU, LIU_07630, divIVA2, ezrA -> Mixed, incl. Cytoskeleton, and DivIVA family
spxA2, LIU_03740, mecA, LIU_03750, pepF -> Mixed, incl. Oligopeptidase F, and Regulation of response to stimulus
prsA, LIU_03545, hit, LIU_03555, LIU_03560 -> Mixed, incl. YtxH-like protein, and Trigger factor/SurA domain superfamily
LIU_06445, LIU_06450, LIU_06455, yqfA_1, LIU_06510, LIU_06515, LIU_06520, msrA-3, yozE, LIU_10435, dinG, LIU_10445 -> Mostly uncharacterized, incl. Hly-III, and Dihydroxyacetone kinase family
LIU_06445, LIU_06450, LIU_06455, LIU_10435, dinG, LIU_10445 -> Mixed, incl. ATP-dependent helicase, C-terminal, and 3-dehydroquinate synthase activity
LIU_06510, LIU_06515, LIU_06520, msrA-3, yozE -> Mixed, incl. Dihydroxyacetone kinase family, and Peptide methionine sulfoxide reductase
LIU_03580, LIU_03585, comGC, LIU_03595, LIU_03600, LIU_03605, LIU_03610, LIU_07170, LIU_07180, LIU_10955, LIU_10960 -> Establishment of competence for transformation, and DNA replication initiation
LIU_03580, LIU_03585, comGC, LIU_03595, LIU_03605 -> Establishment of competence for transformation
LIU_00335, murF, ddl, LIU_02255, LIU_02560, murE, LIU_03440, LIU_04100, murB, LIU_05195, mraZ, rsmH, ftsL, LIU_05215, mraY, murD, murG, divIB, ftsA, LIU_05250, sepF, LIU_05260, LIU_05265, LIU_05270, LIU_05600, LIU_05605, LIU_05610, LIU_05615, LIU_05620, LIU_05890, LIU_06945, LIU_07100, ftsW_1, LIU_07115, LIU_07125, LIU_07155, coaD, ylbL, racE, LIU_07445, ykuL, LIU_07585, LIU_07620, LIU_08490, LIU_08970, murC, dacA-2, LIU_10815, murA2, LIU_11365, murA1, LIU_13200 -> Mixed, incl. Peptidoglycan biosynthesis, and Cell division
LIU_00335, murF, ddl, LIU_02255, LIU_02560, murE, LIU_03440, LIU_04100, murB, LIU_05195, mraZ, rsmH, ftsL, LIU_05215, mraY, murD, murG, divIB, ftsA, LIU_05250, sepF, LIU_05260, LIU_05265, LIU_05270, LIU_05890, LIU_06945, LIU_07100, ftsW_1, LIU_07115, LIU_07125, LIU_07155, coaD, ylbL, racE, LIU_07445, ykuL, LIU_07585, LIU_07620, LIU_08490, LIU_08970, murC, dacA-2, LIU_10815, murA2, LIU_11365, murA1, LIU_13200 -> Mixed, incl. Peptidoglycan biosynthesis, and Cytokinesis
LIU_00335, murF, ddl, murE, LIU_03440, murB, LIU_05195, mraZ, rsmH, ftsL, LIU_05215, mraY, murD, murG, divIB, ftsA, LIU_05250, sepF, LIU_05260, LIU_05265, LIU_05270, LIU_05890, LIU_06945, LIU_07100, ftsW_1, LIU_07115, LIU_07125, LIU_07155, coaD, ylbL, LIU_07620, LIU_08490, murC, dacA-2, LIU_10815, murA2, murA1 -> Mixed, incl. Peptidoglycan biosynthesis, and Reproduction
LIU_00335, murF, ddl, murE, LIU_03440, murB, LIU_05195, mraZ, rsmH, ftsL, LIU_05215, mraY, murD, murG, divIB, ftsA, LIU_05250, sepF, LIU_05260, LIU_05265, LIU_05270, LIU_05890, LIU_06945, LIU_07620, LIU_08490, murC, dacA-2, LIU_10815, murA2, murA1 -> Peptidoglycan biosynthesis, and Reproduction
LIU_00335, murF, ddl, murE, LIU_03440, murB, LIU_05215, LIU_05890, LIU_06945, LIU_07620, LIU_08490, murC, dacA-2, LIU_10815, murA2, murA1 -> Peptidoglycan biosynthesis
murE, murB, murC, murA2, murA1 -> UDP-N-acetylgalactosamine metabolic process, and Mur ligase, C-terminal
LIU_03440, LIU_05215, LIU_05890, LIU_07620, LIU_10815 -> Penicillin binding
LIU_05195, mraZ, rsmH, ftsL, mraY, murD, murG, divIB, ftsA, LIU_05250, sepF, LIU_05260, LIU_05265, LIU_05270 -> Mixed, incl. Reproduction, and Peptidoglycan synthesis
mraY, murD, murG, divIB, ftsA -> Cell division site, and Vancomycin resistance
LIU_05250, sepF, LIU_05260, LIU_05265, LIU_05270 -> Mixed, incl. DivIVA family, and Alanine racemase, N-terminal
LIU_07100, ftsW_1, LIU_07115, LIU_07125, LIU_07155, coaD, ylbL -> Mixed, incl. Serine protease, and Met-10+ like-protein
rplY, rpsD, rpmB, rplQ, rpsM, rpmJ, infA, secY, rplO, rpmD, rpsE, rplR, rplF, rpsH, rpsN, rplE, rplX, rplN, rpsQ, rpmC, rplP, rpsC, rplV, rpsS, rplB, rplW, rplD, rplC, fusA, rpsG, rplI, rpsR, rplM, gltX, rplU, rpmA, map, rpmF, LIU_06430, rpsT, LIU_09750, rpmGA, rplS, rpsU, rpmE2, rplL, rplJ, rplA, rplK, efp -> Ribosome
LIU_02255, LIU_02560, LIU_04100, LIU_07585, LIU_11365 -> Peptidoglycan catabolic process, and Amidase activity
rpsD, rpsM, infA, secY, rplO, rpmD, rpsE, rplR, rplF, rpsH, rpsN, rplE, rplX, rplN, rpsQ, rpmC, rplP, rpsC, rplV, rpsS, rplB, rplW, rplD, rplC, rpsG, rplM, gltX, LIU_06430, LIU_09750, rplJ, efp -> rRNA-binding, and Intracellular protein transmembrane transport
LIU_05600, LIU_05605, LIU_05610, LIU_05615, LIU_05620 -> Mixed, incl. LytR_cpsA_psr family, and UDP-N-acetylmuramoyl-tripeptide-D-alanyl-D-alanine ligase activity
LIU_00060, LIU_00065, gla_1, plsX, glpK, glpO, gla_2, plsC, cls, plsY, LIU_09370, LIU_10030, pstS, LIU_10850, LIU_10855, gpsA, lgt_4, hprK, LIU_10880, LIU_10885, phoU, pstB, pstB2, pstA, pstC, LIU_10920, LIU_10925, ftsX, ftsE, prfB, glnR, hflX, miaA, ugpQ, LIU_11820, gpsA-2 -> Mixed, incl. Glycerophospholipid metabolism, and Phosphate ion transport
gla_1, cls, LIU_10030, pstS, phoU, pstB, pstB2, pstA, pstC, LIU_10920, LIU_10925, ftsX, ftsE, prfB, glnR, hflX, miaA, ugpQ, LIU_11820 -> Mixed, incl. Phosphate ion transport, and Glycerophospholipid metabolism
cls, pstS, phoU, pstB, pstB2, pstA, pstC, LIU_10920, LIU_10925, ftsX, ftsE, prfB -> Phosphate ion transport, and Cardiolipin synthase
pstB, pstB2, pstA, pstC, LIU_10920 -> Inorganic phosphate transmembrane transporter activity
cls, LIU_10925, ftsX, ftsE, prfB -> Cardiolipin synthase, and RF-1 domain
rpsM, infA, secY, rplO, rpmD, rpsE, rplR, rplF, rpsH, rplE, rplX, rplN, rpsQ, rpmC, rplP, rpsC, rplV, rpsS, rplB, rplW, rplD, rplC, rpsG, rplM, LIU_09750, rplJ -> rRNA-binding
gla_1, LIU_10030, glnR, hflX, miaA, ugpQ, LIU_11820 -> Mixed, incl. Phosphoric diester hydrolase activity, and Major intrinsic protein
